# Protein biosynthesis > ribosome biogenesis > large ribosomal subunit (LSU) > LSU processome > pre-60S ribosomal subunit nuclear assembly

Organism: Triticum dicoccoides
Source: MapMan bin assignment (PLAZA 5.0)

Protein biosynthesis > ribosome biogenesis > large ribosomal subunit (LSU) > LSU processome > pre-60S ribosomal subunit nuclear assembly > assembly factor (SSF1) (3):
LOC119296067, TRIDC1BG068070, TRIDC4AG021600

Protein biosynthesis > ribosome biogenesis > large ribosomal subunit (LSU) > LSU processome > pre-60S ribosomal subunit nuclear assembly > PES-BOP1-WDR12 (PeBoW) complex (7):
- LOC119286973 (pescadillo homolog)
- LOC119294740 (pescadillo homolog)
- TRIDC2AG022730
- TRIDC2BG026650
- TRIDC5AG052800
- TRIDC5BG056970
- TRIDC6AG061680

Protein biosynthesis > ribosome biogenesis > large ribosomal subunit (LSU) > LSU processome > pre-60S ribosomal subunit nuclear assembly > ARPF2-ARRS1 assembly complex (7):
LOC119309436, LOC119301570, TRIDC1BG010360-91956, TRIDC6AG011500, TRIDC1BG010360-1502, LOC119362517, LOC119324456

Protein biosynthesis > ribosome biogenesis > large ribosomal subunit (LSU) > LSU processome > pre-60S ribosomal subunit nuclear assembly > assembly factor (NLE) (2):
TRIDC1BG074310, TRIDC1AG065070

Protein biosynthesis > ribosome biogenesis > large ribosomal subunit (LSU) > LSU processome > pre-60S ribosomal subunit nuclear assembly > assembly factor (RID3) (2):
- LOC119330747 (protein ROOT INITIATION DEFECTIVE 3-like)
- TRIDC7BG042420

Protein biosynthesis > ribosome biogenesis > large ribosomal subunit (LSU) > LSU processome > pre-60S ribosomal subunit nuclear assembly > regulatory GTPase (NOG1) (3):
TRIDC7AG019730 LOC119335570 LOC119298904

Protein biosynthesis > ribosome biogenesis > large ribosomal subunit (LSU) > LSU processome > pre-60S ribosomal subunit nuclear assembly > regulatory GTPase (NUG2) (1):
- TRIDC6AG023580

Protein biosynthesis > ribosome biogenesis > large ribosomal subunit (LSU) > LSU processome > pre-60S ribosomal subunit nuclear assembly > assembly factor (NOP4) (2):
- TRIDC5AG064340
- TRIDC5BG068890

Protein biosynthesis > ribosome biogenesis > large ribosomal subunit (LSU) > LSU processome > pre-60S ribosomal subunit nuclear assembly > assembly factor (NSA1) (2):
LOC119354816, TRIDC2BG034020

Protein biosynthesis > ribosome biogenesis > large ribosomal subunit (LSU) > LSU processome > pre-60S ribosomal subunit nuclear assembly > assembly factor (RPF1) (2):
TRIDC7AG008850 TRIDC4AG061160

Protein biosynthesis > ribosome biogenesis > large ribosomal subunit (LSU) > LSU processome > pre-60S ribosomal subunit nuclear assembly > assembly factor (EBP2) (2):
- TRIDC4AG056130
- TRIDC4BG052190

Protein biosynthesis > ribosome biogenesis > large ribosomal subunit (LSU) > LSU processome > pre-60S ribosomal subunit nuclear assembly > assembly factor (NOP16) (1):
LOC119276567

Protein biosynthesis > ribosome biogenesis > large ribosomal subunit (LSU) > LSU processome > pre-60S ribosomal subunit nuclear assembly > assembly factor (NOP15) (3):
- LOC119319217 (MKI67 FHA domain-interacting nucleolar phosphoprotein-like)
- TRIDC2AG022840
- LOC119363078 (MKI67 FHA domain-interacting nucleolar phosphoprotein-like)

Protein biosynthesis > ribosome biogenesis > large ribosomal subunit (LSU) > LSU processome > pre-60S ribosomal subunit nuclear assembly > assembly factor (SMO4) (2):
LOC119364596, LOC119324509

Protein biosynthesis > ribosome biogenesis > large ribosomal subunit (LSU) > LSU processome > pre-60S ribosomal subunit nuclear assembly > regulatory GTPase (NUG1/NSN1) (2):
- LOC119362331 (guanine nucleotide-binding protein-like NSN1)
- LOC119353208 (guanine nucleotide-binding protein-like NSN1)

Identifier: 17.1.2.2.1
Parent bin: Protein biosynthesis > ribosome biogenesis > large ribosomal subunit (LSU) > LSU processome
Child terms with annotated genes: Protein biosynthesis > ribosome biogenesis > large ribosomal subunit (LSU) > LSU processome > pre-60S ribosomal subunit nuclear assembly > assembly factor (SSF1) (3); Protein biosynthesis > ribosome biogenesis > large ribosomal subunit (LSU) > LSU processome > pre-60S ribosomal subunit nuclear assembly > PES-BOP1-WDR12 (PeBoW) complex (7); Protein biosynthesis > ribosome biogenesis > large ribosomal subunit (LSU) > LSU processome > pre-60S ribosomal subunit nuclear assembly > ARPF2-ARRS1 assembly complex (7); Protein biosynthesis > ribosome biogenesis > large ribosomal subunit (LSU) > LSU processome > pre-60S ribosomal subunit nuclear assembly > assembly factor (NLE) (2); Protein biosynthesis > ribosome biogenesis > large ribosomal subunit (LSU) > LSU processome > pre-60S ribosomal subunit nuclear assembly > assembly factor (RID3) (2); Protein biosynthesis > ribosome biogenesis > large ribosomal subunit (LSU) > LSU processome > pre-60S ribosomal subunit nuclear assembly > regulatory GTPase (NOG1) (3); Protein biosynthesis > ribosome biogenesis > large ribosomal subunit (LSU) > LSU processome > pre-60S ribosomal subunit nuclear assembly > regulatory GTPase (NUG2) (1); Protein biosynthesis > ribosome biogenesis > large ribosomal subunit (LSU) > LSU processome > pre-60S ribosomal subunit nuclear assembly > assembly factor (NOP4) (2); Protein biosynthesis > ribosome biogenesis > large ribosomal subunit (LSU) > LSU processome > pre-60S ribosomal subunit nuclear assembly > assembly factor (NSA1) (2); Protein biosynthesis > ribosome biogenesis > large ribosomal subunit (LSU) > LSU processome > pre-60S ribosomal subunit nuclear assembly > assembly factor (RPF1) (2); Protein biosynthesis > ribosome biogenesis > large ribosomal subunit (LSU) > LSU processome > pre-60S ribosomal subunit nuclear assembly > assembly factor (EBP2) (2); Protein biosynthesis > ribosome biogenesis > large ribosomal subunit (LSU) > LSU processome > pre-60S ribosomal subunit nuclear assembly > assembly factor (NOP16) (1); Protein biosynthesis > ribosome biogenesis > large ribosomal subunit (LSU) > LSU processome > pre-60S ribosomal subunit nuclear assembly > assembly factor (NOP15) (3); Protein biosynthesis > ribosome biogenesis > large ribosomal subunit (LSU) > LSU processome > pre-60S ribosomal subunit nuclear assembly > assembly factor (SMO4) (2); Protein biosynthesis > ribosome biogenesis > large ribosomal subunit (LSU) > LSU processome > pre-60S ribosomal subunit nuclear assembly > regulatory GTPase (NUG1/NSN1) (2)
